Pathway: Folate biosynthesis - Pontivivens nitratireducens
KEGG pathway mon00790
Organism: Pontivivens nitratireducens (Prokaryotes > Bacteria > Alphaproteobacteria > Pontivivens)
Derived from the reference map by orthology, which does not show that the pathway is active here.
Class: Metabolism > Metabolism of cofactors and vitamins

[Molybdenum cofactor biosynthesis, GTP => molybdenum cofactor (module M00880, complete in this genome)]
1) GTP => (8S)-3',8-Cyclo-7,8-dihydroguanosine 5'-triphosphate. GTP + S-Adenosyl-L-methionine + Reduced acceptor <=> (8S)-3',8-Cyclo-7,8-dihydroguanosine 5'-triphosphate + 5'-Deoxyadenosine + L-Methionine + Acceptor (R09394, EC 4.1.99.22). Catalysed by GTP 3',8-cyclase: moaA (G8E03_07840).
2) (8S)-3',8-Cyclo-7,8-dihydroguanosine 5'-triphosphate => Precursor Z. (8S)-3',8-Cyclo-7,8-dihydroguanosine 5'-triphosphate + H2O <=> Precursor Z + Diphosphate (R11372, EC 4.6.1.17). Catalysed by cyclic pyranopterin monophosphate synthase: moaC (G8E03_10830).
3) Precursor Z => Molybdopterin. Precursor Z + 2 Thiocarboxy-[sulfur-carrier protein] <=> Molybdopterin + 2 Sulfur-carrier protein (R09395, EC 2.8.1.12). Catalysed by molybdopterin synthase catalytic subunit: moaE (G8E03_14875).
4) Molybdopterin => Adenylated molybdopterin. ATP + Molybdopterin <=> Diphosphate + Adenylated molybdopterin (R09726, EC 2.7.7.75). Catalysed by molybdopterin adenylyltransferase: moaB (G8E03_02110).
5) Adenylated molybdopterin => Molybdoenzyme molybdenum cofactor. Adenylated molybdopterin + Molybdate <=> Molybdoenzyme molybdenum cofactor + AMP + H2O (R09735, EC 2.10.1.1). Catalysed by molybdopterin molybdotransferase: G8E03_06070, G8E03_10835.

[Tetrahydrofolate biosynthesis, GTP => THF (module M00126, partly present)]
1) GTP => Formamidopyrimidine nucleoside triphosphate. GTP + H2O <=> Formamidopyrimidine nucleoside triphosphate (R00428, EC 3.5.4.16). Catalysed by GTP cyclohydrolase IA: folE (G8E03_08135).
2) Formamidopyrimidine nucleoside triphosphate => 2,5-Diaminopyrimidine nucleoside triphosphate. Formamidopyrimidine nucleoside triphosphate + H2O <=> 2,5-Diaminopyrimidine nucleoside triphosphate + Formate (R05046, EC 3.5.4.16). Catalysed by GTP cyclohydrolase IA: folE.
3) 2,5-Diaminopyrimidine nucleoside triphosphate <=> 2,5-Diamino-6-(5'-triphosphoryl-3',4'-trihydroxy-2'-oxopentyl)-amino-4-oxopyrimidine (R05048, EC 3.5.4.16). Catalysed by GTP cyclohydrolase IA: folE.
4) 2,5-Diamino-6-(5'-triphosphoryl-3',4'-trihydroxy-2'-oxopentyl)-amino-4-oxopyrimidine => 7,8-Dihydroneopterin 3'-triphosphate. 7,8-Dihydroneopterin 3'-triphosphate + H2O <=> 2,5-Diamino-6-(5'-triphosphoryl-3',4'-trihydroxy-2'-oxopentyl)-amino-4-oxopyrimidine (R04639, EC 3.5.4.16). Catalysed by GTP cyclohydrolase IA: folE.
5) 7,8-Dihydroneopterin 3'-triphosphate => Dihydroneopterin phosphate. Reaction R04638. No gene is listed for this step.
6) Dihydroneopterin phosphate => 7,8-Dihydroneopterin. Reaction R04621. No gene is listed for this step.
7) 7,8-Dihydroneopterin => 6-(Hydroxymethyl)-7,8-dihydropterin. 7,8-Dihydroneopterin <=> Glycolaldehyde + 6-(Hydroxymethyl)-7,8-dihydropterin (R03504, EC 4.1.2.25). Catalysed by 7,8-dihydroneopterin aldolase/epimerase/oxygenase: G8E03_09480.
8) 6-(Hydroxymethyl)-7,8-dihydropterin => 6-Hydroxymethyl-7,8-dihydropterin diphosphate. ATP + 6-(Hydroxymethyl)-7,8-dihydropterin <=> AMP + 6-Hydroxymethyl-7,8-dihydropterin diphosphate (R03503, EC 2.7.6.3). Catalysed by 2-amino-4-hydroxy-6-hydroxymethyldihydropteridine diphosphokinase: folK (G8E03_13720).
9) From the product of step 7: 6-(Hydroxymethyl)-7,8-dihydropterin => Dihydropteroate. 6-(Hydroxymethyl)-7,8-dihydropterin + 4-Aminobenzoate <=> Dihydropteroate + H2O (R03066, EC 2.5.1.15). Catalysed by dihydropteroate synthase: folP (G8E03_09500).
10) From the product of step 8: 6-Hydroxymethyl-7,8-dihydropterin diphosphate => Dihydropteroate. 6-Hydroxymethyl-7,8-dihydropterin diphosphate + 4-Aminobenzoate <=> Diphosphate + Dihydropteroate (R03067, EC 2.5.1.15). Catalysed by dihydropteroate synthase: folP.
11) Dihydropteroate => Dihydrofolate. ATP + Dihydropteroate + L-Glutamate <=> ADP + Orthophosphate + Dihydrofolate (R02237, EC 6.3.2.12, 6.3.2.17). Catalysed by dihydrofolate synthase / folylpolyglutamate synthase: G8E03_05330.
12) Dihydrofolate <=> Tetrahydrofolate. Reaction R00936 or R00939. No gene is listed for this step.

[Further reactions]
  GTP => 2,5-Diamino-6-(5-phospho-D-ribosylamino)pyrimidin-4(3H)-one. GTP + 4 H2O <=> Formate + 2,5-Diamino-6-(5-phospho-D-ribosylamino)pyrimidin-4(3H)-one + 2 Orthophosphate (R00425, EC 3.5.4.25). Catalysed by GTP cyclohydrolase II: ribA (G8E03_01005); 3,4-dihydroxy 2-butanone 4-phosphate synthase / GTP cyclohydrolase II: ribB (G8E03_13530).
  7,8-Dihydroneopterin => 7,8-Dihydroxanthopterin. 7,8-Dihydroneopterin + Oxygen <=> 7,8-Dihydroxanthopterin + Formate + Glycolaldehyde (R11037, EC 1.13.11.81). Catalysed by 7,8-dihydroneopterin aldolase/epimerase/oxygenase: G8E03_09480.
  7,8-Dihydroneopterin <=> 7,8-Dihydromonapterin (R11073, EC 5.1.99.8). Catalysed by 7,8-dihydroneopterin aldolase/epimerase/oxygenase: G8E03_09480.
  Tetrahydrofolate <=> THF-L-glutamate. ATP + Tetrahydrofolate + L-Glutamate <=> ADP + Orthophosphate + THF-L-glutamate (R00942, EC 6.3.2.17). Catalysed by dihydrofolate synthase / folylpolyglutamate synthase: G8E03_05330.
  4a-Hydroxytetrahydrobiopterin => Dihydrobiopterin. 4a-Hydroxytetrahydrobiopterin <=> Dihydrobiopterin + H2O (R04734, EC 4.2.1.96). Catalysed by 4a-hydroxytetrahydrobiopterin dehydratase: G8E03_00430.
  Molybdoenzyme molybdenum cofactor => Guanylyl molybdenum cofactor. Molybdoenzyme molybdenum cofactor + GTP <=> Guanylyl molybdenum cofactor + Diphosphate (R11581, EC 2.7.7.77). Catalysed by molybdenum cofactor guanylyltransferase: mobA (G8E03_06060).
  THF-polyglutamate <=> THF-polyglutamate. ATP + THF-polyglutamate(n) + L-Glutamate <=> ADP + Orthophosphate + THF-polyglutamate(n+1) (R04241, EC 6.3.2.17). Catalysed by dihydrofolate synthase / folylpolyglutamate synthase: G8E03_05330.

[Modules complete in this genome]
  Molybdenum cofactor biosynthesis, GTP => molybdenum cofactor (M00880)
